A KEGG organism pathway
Organism: Pseudomonas hefeiensis (Prokaryotes > Bacteria > other Gammaproteobacteria > Pseudomonas)
Projected from a reference pathway through KEGG orthologs, so not all of it need apply to this organism.

## Reactions
Phosphonoacetaldehyde => Acetaldehyde. Phosphonoacetaldehyde + H2O <=> Acetaldehyde + Orthophosphate (R00747, EC 3.11.1.1). Catalysed by phosphonoacetaldehyde hydrolase: PSH57_00110.
N-Monomethyl-2-aminoethylphosphonate => Phosphonoacetaldehyde. N-Monomethyl-2-aminoethylphosphonate + Oxygen + H2O <=> Phosphonoacetaldehyde + Methylamine + Hydrogen peroxide (R13384, EC 1.5.3.27). Catalysed by 2-(methylaminoethyl)phosphonate oxidase: PSH57_00100.
(2-Amino-1-hydroxyethyl)phosphonate => Glycine. (2-Amino-1-hydroxyethyl)phosphonate + Oxygen <=> Glycine + Orthophosphate (R10722, EC 1.13.11.78). Catalysed by 2-amino-1-hydroxyethylphosphonate dioxygenase (glycine-forming): PSH57_00095.
2-Aminoethylphosphonate => Phosphonoacetaldehyde. 2-Aminoethylphosphonate + Oxygen + H2O <=> Phosphonoacetaldehyde + Ammonia + Hydrogen peroxide (R13389, EC 1.5.3.27). Catalysed by 2-(methylaminoethyl)phosphonate oxidase: PSH57_00100.

The pathway described above: Phosphonate and phosphinate metabolism - Pseudomonas hefeiensis
KEGG pathway phef00440
Class: Metabolism > Metabolism of other amino acids

Natural products containing carbon-phosphorous bonds, so-called C-P compounds, are derivatives of phosphonate and phosphinate with substitution of alkyl group for hydrogen of phosphorus-hydrogen bonds. C-P compounds have been found in many organisms, but only protists and bacteria, mostly Actinobacteria, have biosynthetic capacity. A common reaction in the biosynthetic pathway is C-P bond forming reaction from phosphoenolpyruvate (PEP) to phosphonopyruvate (PnPy) catalyzed by PEP phosphomutase. 2-Aminoethylphosphonate (AEP) is the most abundant C-P compound in the natural world. AEP derivatives include phosphonoprotein, phosphonoglycan, and phosphonolipid. Other known C-P compounds are bioactive substances used in medicine (antibiotics) and agriculture (herbicide) such as fosfomycin, FR-33289, rhizocticin, and bialaphos.
